Organism: Rosa chinensis

Inferred computationally, by protein orthology, from the curated rice pathway; names of forms and residue numbers follow that pathway's proteins.

Steps in order:

Reaction 1: Arginine decarboxylase
Reaction: L-Arg → CO2 + AGM
Location: cytosol
Catalysed by: LOC112174208, arginine decarboxylase activity (EC 4.1.1.19)
Where:
  L-Arg = L-argininium(1+)
  AGM = agmatinium(2+)
Leads to: step 2

Reaction 2: Agmatine deiminase
Reaction: AGM + H2O → NH3 + N-Carbamoylputrescine
Location: cytosol
Catalysed by: LOC112176151, agmatine deiminase activity (EC 3.5.3.12)
Leads to: step 3

Reaction 3: N-carbamoylputrescine amidase
Reaction: N-Carbamoylputrescine + H2O → Putrescine + CO2 + NH3
Location: cytosol
Catalysed by: Homologues of N-carbamoylputrescine amidase (LOC_OS02G33080.1), N-carbamoylputrescine amidase activity (EC 3.5.1.53)
Where:
  Putrescine = 1,4-butanediammonium
  Homologues of N-carbamoylputrescine amidase (LOC_OS02G33080.1) = any of LOC112201949, LOC112202835
Leads on, in another pathway, to: Spermidine synthase

Members (4): LOC112174208, LOC112176151, LOC112201949, LOC112202835

These steps make up the pathway: Putrescine biosynthesis II
Plant Reactome R-RCH-1119304; GO: obsolete putrescine biosynthetic process from arginine (GO:0033388)

Parent pathway: Amine and polyamine biosynthesis